Glycogen biosynthesis in Mycobacterium tuberculosis H37Ra

Class: Glycan biosynthesis. Proteins placed by automatic annotation (unreviewed entries).

Member: starch synthase (maltosyl-transferring) (EC 2.4.99.16). Genes: glgE (MRA_1335, A5U227)
  alpha-maltose 1-phosphate + [(1->4)-alpha-D-glucosyl](n) = [(1->4)-alpha-D-glucosyl](n+2) + phosphate [RHEA:42692]
